Pathway: Penicillin and cephalosporin biosynthesis - Rhizobium rhizogenes K84
KEGG pathway ara00311
Organism: Rhizobium rhizogenes K84 (Prokaryotes > Bacteria > Alphaproteobacteria > Rhizobium)
Projected from a reference pathway through KEGG orthologs, so not all of it need apply to this organism.
Class: Metabolism > Biosynthesis of other secondary metabolites

Penicillins (Penams) and cephalosporins (cephems) are beta-lactam antibiotics containing 6-aminopenicillanate (6-APA) and 7-aminocephalosporanate (7-ACA) nuclei, respectively. 6-APA and 7-ACA are key intermediates for a variety of semisynthetic penicillin and cephalosporin derivatives. Penicillins are produced only by fungi, while cephalosporins (including cephamycins) are produced by fungi and bacteria. Both antibiotics are synthesized from L-2-aminoadipate, L-cysteine and L-valine through a common pathway. It starts with the condensation of these three amino acids by the non-ribosomal peptide synthetase to form the tripeptide delta-(L-2-aminoadipyl)-L-cysteinyl-D-valine (ACV). The linear ACV tripeptide is then converted to bicyclic isopenicillin N by isopenicillin N synthase, in which the beta-lactam ring is formed. Isopenicillin N is the branch point of penicillin and cephalosporin pathways.

Reactions:
* Cephalosporin C => Deacetylcephalosporin C. Cephalosporin C + H2O <=> Deacetylcephalosporin C + Acetate (R03062, EC 3.1.1.41). Catalysed by cephalosporin-C deacetylase: Arad_9051.
* Penicillin => Penicilloic acid. Penicillin + H2O <=> Penicilloic acid (R06363, EC 3.5.2.6). Catalysed by beta-lactamase class A: bla (Arad_1449).
